DTTP biosynthesis in Mycoavidus cysteinexigens

Class: Pyrimidine metabolism. Proteins placed by automatic annotation (unreviewed entries).

Member: thymidylate synthase (EC 2.1.1.45). Genes: thyA (MCB1EB_0846, A0A2Z6EU81)
  dUMP + (6R)-5,10-methylene-5,6,7,8-tetrahydrofolate = 7,8-dihydrofolate + dTMP [RHEA:12104]
